Glycerol degradation via glycerol kinase pathway in Phytophthora infestans

Class: Polyol metabolism. Proteins placed by automatic annotation (unreviewed entries).

Sub-pathway: sn-glycerol 3-phosphate from glycerol
Step 1 of 1: glycerol kinase (EC 2.7.1.30). Genes: GN244_ATG19292 (A0A833W575)
  glycerol + ATP = sn-glycerol 3-phosphate + ADP + H(+) [RHEA:21644]
